Pyrimidine biosynthesis in Stomatobaculum F0698

Genome GCF_030644385.1 (Clostridia); 7 of 10 orthologous groups present.

- PyrB, Asparta (COG0540; Hte carbamoyltransferase, catalytic subunit): QU660_RS04765 (WP_304947170.1, 307 aa)
- AllB, Dihydroorotase (COG0044; EC 3.5.2.3): QU660_RS09665 (WP_304946290.1, 448 aa)
- PyrD, Dihydroorotate dehydrogenase (COG0167; EC 1.3.5.2): QU660_RS06090 (WP_304947232.1, 301 aa)
- PyrE, Orotate phosphoribosyltransferase (COG0461; EC 2.4.2.10): QU660_RS06085 (WP_304945656.1, 226 aa), QU660_RS06270 (WP_304945691.1, 216 aa)
- PyrF, Orotidine-5'-phosphate decarboxylase (COG0284; EC 4.1.1.23): QU660_RS06100 (WP_304945658.1, 308 aa)
- Adk, Adenylate kinase (COG0563; EC 2.7.4.3): QU660_RS01390 (WP_304947254.1, 212 aa)
- PyrH, Uridylate kinase (COG0528; EC 2.7.4.22): QU660_RS03965 (WP_304947030.1, 233 aa)
Not found in this genome: PyrC (COG0418), Ndk (COG0105), PyrG (COG0504)
